Carotenoid biosynthesis - Aneurinibacillus soli
KEGG pathway asoc00906
Organism: Aneurinibacillus soli (Prokaryotes > Bacteria > Bacilli > Aneurinibacillus)
Projected from a reference pathway through KEGG orthologs, so not all of it need apply to this organism.
Class: Metabolism > Metabolism of terpenoids and polyketides

## Reactions
15-cis-Phytoene => 15,9'-dicis-Phytofluene. 15-cis-Phytoene + Plastoquinone <=> 15,9'-dicis-Phytofluene + Plastoquinol (R09653, EC 1.3.5.5). Catalysed by 15-cis-phytoene desaturase: pds (CB4_00988).
15,9'-dicis-Phytofluene => 9,15,9'-tricis-zeta-Carotene. 15,9'-dicis-Phytofluene + Plastoquinone <=> 9,15,9'-tricis-zeta-Carotene + Plastoquinol (R09654, EC 1.3.5.5). Catalysed by 15-cis-phytoene desaturase: pds.
all-trans-Phytofluene => all-trans-zeta-Carotene. all-trans-Phytofluene + Acceptor <=> all-trans-zeta-Carotene + Reduced acceptor (R04787, EC 1.3.5.5). Catalysed by 15-cis-phytoene desaturase: pds.
15-cis-Phytoene => all-trans-Phytofluene. all-trans-Phytoene + Acceptor <=> all-trans-Phytofluene + Reduced acceptor (R04786, EC 1.3.5.5). Catalysed by 15-cis-phytoene desaturase: pds.
